Cell cycle organisation > DNA replication > maturation > ribonuclease H2 complex > subunit A
Elaeis guineensis, MapMan bin assignment (PLAZA 5.0)

Identifier: 13.2.4.1.1
Parent bin: Cell cycle organisation > DNA replication > maturation > ribonuclease H2 complex

Genes assigned to this bin (1):
- p5.00_sc00182_p0070
